Flp/Tad pili in Sutcliffiella cohnii DSM 6307

Genome GCF_002250055.1 (Bacilli); 5 of 12 orthologous groups present.

- CpaB, Flp/Tad pilus assembly protein CpaB/RcpC (COG3745): BC6307_RS24450 (WP_235858112.1, 283 aa)
- CpaE, Flp/Tad pilus assembly ATPase CpaE/TadZ, contains N-terminal REC/TadZ_N domain (COG4963): BC6307_RS24455 (WP_066415672.1, 387 aa)
- CpaF, Flp/Tad pilus assembly ATPase CpaF/TadA (COG4962): BC6307_RS24460 (WP_066415669.1, 447 aa)
- TadB, Flp/Tad pilus assembly platform protein TadB (COG4965): BC6307_RS24465 (WP_235858110.1, 309 aa), BC6307_RS24470 (WP_066415667.1, 311 aa)
- TadD, Flp/Tad pilus assembly pilotin TadD, contains TPR repeats (COG5010): BC6307_RS13580 (WP_066416845.1, 419 aa), BC6307_RS15255 (WP_066419836.1, 506 aa)
Not found in this genome: CpaA (COG4960), CpaC (COG4964), Flp (COG3847), RcpB (COG6008), TadC (COG2064), TadE (COG4961), TadF (COG6007)
